L-proline biosynthesis in Streptomyces griseoflavus Tu4000

Class: Amino-acid biosynthesis. Proteins placed by automatic annotation (unreviewed entries).

Sub-pathway: L-glutamate 5-semialdehyde from L-glutamate
Step 1 of 2: glutamate 5-kinase (EC 2.7.2.11). Genes: proB (SSRG_04200, D9Y1N1)
  L-glutamate + ATP = L-glutamyl 5-phosphate + ADP [RHEA:14877]
Step 2 of 2: glutamate-5-semialdehyde dehydrogenase (EC 1.2.1.41). Genes: proA (SSRG_04202, D9Y1N3)
  L-glutamate 5-semialdehyde + phosphate + NADP(+) = L-glutamyl 5-phosphate + NADPH + H(+) [RHEA:19541]

Sub-pathway: L-proline from L-glutamate 5-semialdehyde
Step 1 of 1: pyrroline-5-carboxylate reductase (EC 1.5.1.2). Genes: proC (SSRG_02761, D9Y048)
  L-proline + NADP(+) = (S)-1-pyrroline-5-carboxylate + NADPH + 2 H(+) [RHEA:14109]
  L-proline + NAD(+) = (S)-1-pyrroline-5-carboxylate + NADH + 2 H(+) [RHEA:14105]

Not placed at a step:
Other members. Genes: SSRG_05443 (D9XX46)
